A KEGG organism pathway
Organism: Pseudomonas phytophila (Prokaryotes > Bacteria > other Gammaproteobacteria > Pseudomonas)
The steps and any description are KEGG's general ones. This genome's genes are matched to them by orthology.

Reactions:
- 2,3-Dihydroxybenzoate => Enterochelin. 6 ATP + 3 2,3-Dihydroxybenzoate + 3 L-Serine <=> Enterochelin + 6 AMP + 6 Diphosphate (R07644, EC 6.3.2.14). Catalysed by enterobactin synthetase component D / holo-[acyl-carrier protein] synthase: K3169_22535.
- Isochorismate => Salicylate. Isochorismate <=> Salicylate + Pyruvate (R06602, EC 4.2.99.21). Catalysed by isochorismate pyruvate lyase: K3169_04895.

Other genes on the map:
- /: holo-[acyl-carrier protein] synthase [EC:6.3.2.14 2.7.8.7]

The pathway described above: Biosynthesis of siderophore group nonribosomal peptides - Pseudomonas phytophila
KEGG pathway ppao01053
Class: Metabolism > Metabolism of terpenoids and polyketides
